# Chromatin organisation > post-translational histone modification > PRC1 bifunctional histone ubiquitination and methylation reader complex > associated factors > methylation reader (Alfin)

Organism: Digitaria exilis
Source: MapMan bin assignment (PLAZA 5.0)

Genes assigned to this bin (27):
- Dexi1A01G0017510
- Dexi1B01G0016370
- Dexi2A01G0008030
- Dexi2A01G0032920
- Dexi2B01G0007340
- Dexi2B01G0031680
- Dexi3A01G0005610
- Dexi3A01G0012550
- Dexi3A01G0023630
- Dexi3A01G0025980
- Dexi3A01G0025990
- Dexi3B01G0005650
- Dexi3B01G0012710
- Dexi3B01G0024370
- Dexi3B01G0026640
- Dexi5A01G0005260
- Dexi5A01G0034820
- Dexi5B01G0006020
- Dexi5B01G0034880
- Dexi7A01G0007560
- Dexi7B01G0008520
- Dexi8A01G0007410
- Dexi8A01G0007420
- Dexi8B01G0006420
- Dexi8B01G0006430
- Dexi9A01G0003380
- Dexi9B01G0003200

Identifier: 12.3.6.2.2
Parent bin: Chromatin organisation > post-translational histone modification > PRC1 bifunctional histone ubiquitination and methylation reader complex > associated factors
